Organism: Croceicoccus ponticola. Proteins placed by automatic annotation (unreviewed entries).

Sub-pathway: glutathione from L-cysteine and L-glutamate
Step 2 of 2: glutathione synthase (EC 6.3.2.3). Genes: gshB (EKN06_02530, A0A437H0F0)
  gamma-L-glutamyl-L-cysteine + glycine + ATP = glutathione + ADP + phosphate + H(+) [RHEA:13557]

Pathway: glutathione biosynthesis (sulfur metabolism) in Croceicoccus ponticola.
